Pathway: Progesterone-mediated oocyte maturation - Podarcis raffonei (Aeolian wall lizard)
KEGG pathway praf04914
Organism: Podarcis raffonei (Aeolian wall lizard) (Eukaryotes > Animals > Reptiles > Squamata)
Projected from a reference pathway through KEGG orthologs, so not all of it need apply to this organism.
Class: Organismal Systems > Endocrine system

Interactions and regulation (reference wiring, genes placed by orthology):
Key: -> activation, -| inhibition, => induced expression, =| repressed expression, --- binding, -+- dissociation, ..> indirect effect, -/- lost interaction, ... state change.
SPDYA/128403437 [SPDY] -> CDK1; CDK2
Progesterone -> PGR
PGR -> PIK3CB group (PIK3CB, PIK3CA, PIK3CD, PIK3R2, PIK3R3, PIK3R1, 128400189 [PIK3CA_B_D]); MAPK9 group (MAPK9, MAPK8, MAPK10, MAPK14, MAPK13, 128422645 [P38], 128422646 [P38])
GNAI2/GNAI3/GNAI1 -| ADCY1 group (ADCY1, ADCY2, ADCY3, ADCY4, ADCY5, ADCY6, ADCY7, ADCY8, ADCY9)
ADCY1 group is linked to PRKACA/PRKACB via 3',5'-Cyclic AMP
AURKA -> CPEB1 group (CPEB1, CPEB4, CPEB3, CPEB2) (phosphorylation)
HSP90AA1/HSP90AB1 -> MOS
MOS -> MAP2K1 (phosphorylation)
MAP2K1 -> MAPK3/MAPK1 (phosphorylation)
MAPK3/MAPK1 -> RPS6KA6 group (RPS6KA6, RPS6KA2, RPS6KA3, RPS6KA1) (phosphorylation)
RPS6KA6 group -> BUB1 (phosphorylation)
RPS6KA6 group -| PKMYT1 (phosphorylation)
PKMYT1 -| CDK1 (phosphorylation)
BUB1 ..> MAD1L1/MAD2L1/MAD2L2
MAD1L1/MAD2L1/MAD2L2 -| FZR1
FZR1 ..> ANAPC1 group (ANAPC1, ANAPC2, CDC27, ANAPC4, CDC16, ANAPC7, CDC23, ANAPC10, ANAPC11, CDC26, ANAPC13, ANAPC15, ANAPC16, 128404340 [APC5], 128406022 [APC12])
PLK1 -> CDC25B/CDC25C/CDC25A (phosphorylation)
CDC25B/CDC25C/CDC25A -> CDK1 (dephosphorylation)
INS -> IGF1R
IGF1R ..> PIK3CB group; KRAS/128399368 [KRAS]
PIK3CB group is linked to AKT1/AKT3/AKT2 via Phosphatidylinositol-3,4,5-trisphosphate/1-Phosphatidyl-1D-myo-inositol 3,4-bisphosphate
AKT1/AKT3/AKT2 -> PDE3B (phosphorylation)
KRAS/128399368 [KRAS] -> BRAF/RAF1/ARAF
IGF1 -> IGF1R
CCNB1 --- CDK1

Genes:
128400189: phosphatidylinositol-4,5-bisphosphate 3-kinase catalytic subunit alpha/beta/delta [K00922; EC 2.7.1.153]
PIK3CB (128414550): phosphatidylinositol-4,5-bisphosphate 3-kinase catalytic subunit alpha/beta/delta [K00922; EC 2.7.1.153]
PIK3CA (128414788): phosphatidylinositol-4,5-bisphosphate 3-kinase catalytic subunit alpha/beta/delta [K00922; EC 2.7.1.153]
PIK3CD (128419776): phosphatidylinositol-4,5-bisphosphate 3-kinase catalytic subunit alpha/beta/delta [K00922; EC 2.7.1.153]
CDK1 (128413874): cyclin-dependent kinase 1 [K02087; EC 2.7.11.22, 2.7.11.23]
BUB1 (128411273): mitotic checkpoint serine\/threonine-protein kinase BUB1 isoform X1 [K02178; EC 2.7.11.1]
CDK2 (128407198): cyclin-dependent kinase 2 [K02206; EC 2.7.11.22]
MAD2L1 (128421161): mitotic spindle assembly checkpoint protein MAD2 [K02537]
CPEB1 (128401645): cytoplasmic polyadenylation element-binding protein [K02602]
CPEB4 (128407801): cytoplasmic polyadenylation element-binding protein [K02602]
CPEB3 (128414066): cytoplasmic polyadenylation element-binding protein [K02602]
CPEB2 (128421548): cytoplasmic polyadenylation element-binding protein [K02602]
PIK3R2 (128405629): phosphoinositide-3-kinase regulatory subunit alpha/beta/delta [K02649]
PIK3R3 (128415836): phosphoinositide-3-kinase regulatory subunit alpha/beta/delta [K02649]
PIK3R1 (128423036): phosphoinositide-3-kinase regulatory subunit alpha/beta/delta [K02649]
ANAPC1 (128411272): anaphase-promoting complex subunit 1 [K03348]
ANAPC2 (128423357): anaphase-promoting complex subunit 2 [K03349]
CDC27 (128399497): anaphase-promoting complex subunit 3 [K03350]
ANAPC4 (128421419): anaphase-promoting complex subunit 4 [K03351]
128404340: anaphase-promoting complex subunit 5 [K03352]
CDC16 (128411835): anaphase-promoting complex subunit 6 [K03353]
ANAPC7 (128403449): anaphase-promoting complex subunit 7 [K03354]
CDC23 (128408094): anaphase-promoting complex subunit 8 [K03355]
ANAPC10 (128421038): anaphase-promoting complex subunit 10 [K03357]
ANAPC11 (128407376): anaphase-promoting complex subunit 11 [K03358]
128406022: anaphase-promoting complex subunit 12 [K03359]
CDC26 (128406520): anaphase-promoting complex subunit 12 [K03359]
FZR1 (128405748): cell division cycle 20-like protein 1, cofactor of APC complex [K03364]
HSP90AA1 (128405270): heat shock protein HSP 90-alpha [K04079]
HSP90AB1 (128410986): heat shock protein HSP 90-beta [K04079]
PRKACA (128407678): cAMP-dependent protein kinase catalytic subunit alpha isoform X1 [K04345; EC 2.7.11.11]
PRKACB (128415570): cAMP-dependent protein kinase catalytic subunit beta isoform X1 [K04345; EC 2.7.11.11]
BRAF (128422741): serine/threonine-protein kinase B-raf isoform X1 [K04365; EC 2.7.11.1]
RAF1 (128408254): RAF proto-oncogene serine/threonine-protein kinase isoform X1 [K04366; EC 2.7.11.1]
MOS (128416883): proto-oncogene serine\/threonine-protein kinase mos [K04367; EC 2.7.11.1]
MAP2K1 (128401265): dual specificity mitogen-activated protein kinase kinase 1 [K04368; EC 2.7.12.2]
MAPK3 (128400888): mitogen-activated protein kinase 3 [K04371; EC 2.7.11.24]
MAPK1 (128404029): mitogen-activated protein kinase 1 [K04371; EC 2.7.11.24]
RPS6KA6 (128407038): ribosomal protein S6 kinase alpha-6 isoform X1 [K04373; EC 2.7.11.1]
RPS6KA2 (128410741): ribosomal protein S6 kinase alpha-2 isoform X1 [K04373; EC 2.7.11.1]
RPS6KA3 (128413155): ribosomal protein S6 kinase alpha-3 isoform X1 [K04373; EC 2.7.11.1]
RPS6KA1 (128418703): ribosomal protein S6 kinase alpha-1 isoform X1 [K04373; EC 2.7.11.1]
MAPK9 (128407924): mitogen-activated protein kinase 9 isoform X1 [K04440; EC 2.7.11.24]
MAPK8 (128413656): mitogen-activated protein kinase 8 isoform X1 [K04440; EC 2.7.11.24]
MAPK10 (128421408): mitogen-activated protein kinase 10 isoform X1 [K04440; EC 2.7.11.24]
MAPK14 (128415984): mitogen-activated protein kinase 14 isoform X1 [K04441; EC 2.7.11.24]
MAPK13 (128415988): mitogen-activated protein kinase 13 [K04441; EC 2.7.11.24]
128422645: mitogen-activated protein kinase 11-like [K04441; EC 2.7.11.24]
128422646: mitogen-activated protein kinase 12-like isoform X1 [K04441; EC 2.7.11.24]
AKT1 (128398426): RAC-alpha serine\/threonine-protein kinase [K04456; EC 2.7.11.1]
AKT3 (128410884): RAC-gamma serine\/threonine-protein kinase isoform X1 [K04456; EC 2.7.11.1]
AKT2 (128418228): RAC-beta serine\/threonine-protein kinase [K04456; EC 2.7.11.1]
INS (128402570): insulin [K04526]
GNAI2 (128408135): guanine nucleotide-binding protein G(i) subunit alpha-2 [K04630]
GNAI3 (128415948): guanine nucleotide-binding protein G(i) subunit alpha-3 [K04630]
GNAI1 (128421819): guanine nucleotide-binding protein G(i) subunit alpha-1 isoform X1 [K04630]
IGF1R (128401604): insulin-like growth factor 1 receptor isoform X1 [K05087; EC 2.7.10.1]
IGF1 (128422248): insulin-like growth factor 1 [K05459]
CDC25B (128420572): M-phase inducer phosphatase 2 [K05866; EC 3.1.3.48]
CDC25C (128408096): M-phase inducer phosphatase 3 [K05867; EC 3.1.3.48]
CCNB1 (128423088): G2/mitotic-specific cyclin-B1 [K05868]
CCNA1 (128412741): cyclin-A [K06627]
CCNA2 (128421147): cyclin-A [K06627]
PLK1 (128401609): serine\/threonine-protein kinase PLK1 [K06631; EC 2.7.11.21]
PKMYT1 (128399490): membrane-associated tyrosine- and threonine-specific cdc2-inhibitory kinase isoform X1 [K06633; EC 2.7.11.1]
CDC25A (128423865): M-phase inducer phosphatase 1 [K06645; EC 3.1.3.48]
MAD1L1 (128401992): mitotic spindle assembly checkpoint protein MAD1 [K06679]
128399368: GTPase KRas [K07827]
KRAS (128422664): GTPase KRas [K07827]
ADCY1 (128398543): adenylate cyclase type 1 [K08041; EC 4.6.1.1]
ADCY2 (128418090): adenylate cyclase type 2 isoform X1 [K08042; EC 4.6.1.1]
ADCY3 (128411458): adenylate cyclase type 3 [K08043; EC 4.6.1.1]
ADCY4 (128399744): adenylate cyclase type 4 isoform X1 [K08044; EC 4.6.1.1]
ADCY5 (128421318): adenylate cyclase type 5 isoform X1 [K08045; EC 4.6.1.1]
ADCY6 (128405141): adenylate cyclase type 6 [K08046; EC 4.6.1.1]
ADCY7 (128419465): adenylate cyclase type 7 isoform X1 [K08047; EC 4.6.1.1]
ADCY8 (128417072): adenylate cyclase type 8 isoform X1 [K08048; EC 4.6.1.1]
ADCY9 (128401275): adenylate cyclase type 9 [K08049; EC 4.6.1.1]
PGR (128412579): progesterone receptor [K08556]
128403437: speedy [K08694]
SPDYA (128411032): speedy [K08694]
STK10 (128407784): serine\/threonine-protein kinase 10 [K08837; EC 2.7.11.1]
ARAF (128404741): serine/threonine-protein kinase A-Raf isoform X1 [K08845; EC 2.7.11.1]
KIF22 (128400869): kinesin family member 22 [K10403]
AURKA (128416487): aurora kinase A isoform X1 [K11481; EC 2.7.11.1]
ANAPC13 (128414486): anaphase-promoting complex subunit 13 [K12456]
PDE3B (128415681): cGMP-inhibited 3',5'-cyclic phosphodiesterase 3B [K13296; EC 3.1.4.17]
MAD2L2 (128419867): mitotic spindle assembly checkpoint protein MAD2B [K13728]
CCNB2 (128401350): G2/mitotic-specific cyclin-B2 [K21770]
CCNB3 (128406833): G2/mitotic-specific cyclin-B3 [K21771]
ANAPC15 (128412440): anaphase-promoting complex subunit 15 [K25228]
ANAPC16 (128413970): anaphase-promoting complex subunit 16 [K25229]
